Organism: Homo sapiens
Evidence: text mining, prediction, high-throughput screens or automatic expansion of pathway diagrams; not curated as such by hand

Text-mined or predicted regulation:
- Transcription factors without a cited paper, each regulates transcription of [this gene product]: ATF4 [JASPAR, ReMap, DoRothEA confidence C]; BHLHE40, CEBPB, EP300, FOSL2, FOXA1, FOXA2, HDAC2, HEY1, HNF4G, HSF1, JUN, MAFF, MAFK, MYC, RAD21, RFX5, RXRA, SIN3A, SP1, SREBF1, TAF1, TBP, TCF4, USF1, USF2 [ENCODE-distal]; CEBPA, E2F4, ETS1, GATA2, PRDM14 [PAZAR, DoRothEA confidence D]; CTCF, HNF4A [ENCODE-distal, PAZAR, DoRothEA confidence D]; ELK1, SIX5, SRF [ReMap, DoRothEA confidence D]; JUND [ENCODE-distal, ENCODE-proximal]; STAT3 [ENCODE-proximal]

Target: ZNF460
Identifier: Q14592
Protein name: Zinc finger protein 460